# Fatty acid degradation - Halobacillus litoralis
KEGG pathway hli00071
Organism: Halobacillus litoralis (Prokaryotes > Bacteria > Bacilli > Halobacillus)
Derived from the reference map by orthology, which does not show that the pathway is active here.
Class: Metabolism > Lipid metabolism

[beta-Oxidation (module M00087, complete in this genome)]
1) Palmitoyl-CoA => trans-Hexadec-2-enoyl-CoA. Palmitoyl-CoA + FAD <=> trans-Hexadec-2-enoyl-CoA + FADH2 (R01279, EC 1.3.8.7). Catalysed by acyl-CoA dehydrogenase: HLI_06980, HLI_13245.
2) trans-Hexadec-2-enoyl-CoA <=> (S)-3-Hydroxyhexadecanoyl-CoA. (S)-3-Hydroxyhexadecanoyl-CoA <=> trans-Hexadec-2-enoyl-CoA + H2O (R04738, EC 4.2.1.17). Catalysed by enoyl-CoA hydratase: HLI_18175.
3) (S)-3-Hydroxyhexadecanoyl-CoA <=> 3-Oxopalmitoyl-CoA. (S)-3-Hydroxyhexadecanoyl-CoA + NAD+ <=> 3-Oxopalmitoyl-CoA + NADH + H+ (R04737, EC 1.1.1.35). Catalysed by 3-hydroxyacyl-CoA dehydrogenase: HLI_17155.
4) 3-Oxopalmitoyl-CoA <=> Tetradecanoyl-CoA + Acetyl-CoA. Tetradecanoyl-CoA + Acetyl-CoA <=> CoA + 3-Oxopalmitoyl-CoA (R03991, EC 2.3.1.16). Catalysed by acetyl-CoA acyltransferase: HLI_13250, HLI_17160.
5) Tetradecanoyl-CoA => trans-Tetradec-2-enoyl-CoA. Tetradecanoyl-CoA + FAD <=> trans-Tetradec-2-enoyl-CoA + FADH2 (R03990, EC 1.3.8.7). Catalysed by acyl-CoA dehydrogenase: HLI_06980, HLI_13245.
6) trans-Tetradec-2-enoyl-CoA <=> (S)-3-Hydroxytetradecanoyl-CoA. (S)-3-Hydroxytetradecanoyl-CoA <=> trans-Tetradec-2-enoyl-CoA + H2O (R04740, EC 4.2.1.17). Catalysed by enoyl-CoA hydratase: HLI_18175.
7) (S)-3-Hydroxytetradecanoyl-CoA <=> 3-Oxotetradecanoyl-CoA. (S)-3-Hydroxytetradecanoyl-CoA + NAD+ <=> 3-Oxotetradecanoyl-CoA + NADH (R04739, EC 1.1.1.35). Catalysed by 3-hydroxyacyl-CoA dehydrogenase: HLI_17155.
8) 3-Oxotetradecanoyl-CoA <=> Lauroyl-CoA + Acetyl-CoA. Lauroyl-CoA + Acetyl-CoA <=> CoA + 3-Oxotetradecanoyl-CoA (R03858, EC 2.3.1.16). Catalysed by acetyl-CoA acyltransferase: HLI_13250, HLI_17160.
9) Lauroyl-CoA => 2-trans-Dodecenoyl-CoA. Lauroyl-CoA + FAD <=> 2-trans-Dodecenoyl-CoA + FADH2 (R03857, EC 1.3.8.7). Catalysed by acyl-CoA dehydrogenase: HLI_06980, HLI_13245.
10) 2-trans-Dodecenoyl-CoA <=> (S)-3-Hydroxydodecanoyl-CoA. (S)-3-Hydroxydodecanoyl-CoA <=> 2-trans-Dodecenoyl-CoA + H2O (R04170, EC 4.2.1.17). Catalysed by enoyl-CoA hydratase: HLI_18175.
11) (S)-3-Hydroxydodecanoyl-CoA <=> 3-Oxododecanoyl-CoA. (S)-3-Hydroxydodecanoyl-CoA + NAD+ <=> 3-Oxododecanoyl-CoA + NADH + H+ (R04741, EC 1.1.1.35). Catalysed by 3-hydroxyacyl-CoA dehydrogenase: HLI_17155.
12) 3-Oxododecanoyl-CoA <=> Decanoyl-CoA + Acetyl-CoA. Decanoyl-CoA + Acetyl-CoA <=> CoA + 3-Oxododecanoyl-CoA (R04742, EC 2.3.1.16). Catalysed by acetyl-CoA acyltransferase: HLI_13250, HLI_17160.
13) Decanoyl-CoA => trans-Dec-2-enoyl-CoA. Decanoyl-CoA + FAD <=> trans-Dec-2-enoyl-CoA + FADH2 (R04754, EC 1.3.8.7). Catalysed by acyl-CoA dehydrogenase: HLI_06980, HLI_13245.
14) trans-Dec-2-enoyl-CoA <=> (S)-Hydroxydecanoyl-CoA. (S)-Hydroxydecanoyl-CoA <=> trans-Dec-2-enoyl-CoA + H2O (R04744, EC 4.2.1.17). Catalysed by enoyl-CoA hydratase: HLI_18175.
15) (S)-Hydroxydecanoyl-CoA <=> 3-Oxodecanoyl-CoA. (S)-Hydroxydecanoyl-CoA + NAD+ <=> 3-Oxodecanoyl-CoA + NADH + H+ (R04743, EC 1.1.1.35). Catalysed by 3-hydroxyacyl-CoA dehydrogenase: HLI_17155.
16) 3-Oxodecanoyl-CoA <=> Octanoyl-CoA + Acetyl-CoA. Octanoyl-CoA + Acetyl-CoA <=> CoA + 3-Oxodecanoyl-CoA (R03778, EC 2.3.1.16). Catalysed by acetyl-CoA acyltransferase: HLI_13250, HLI_17160.
17) Octanoyl-CoA => trans-Oct-2-enoyl-CoA. Octanoyl-CoA + FAD <=> trans-Oct-2-enoyl-CoA + FADH2 (R03777, EC 1.3.8.7). Catalysed by acyl-CoA dehydrogenase: HLI_06980, HLI_13245.
18) trans-Oct-2-enoyl-CoA <=> (S)-3-Hydroxyoctanoyl-CoA. (S)-3-Hydroxyoctanoyl-CoA <=> trans-Oct-2-enoyl-CoA + H2O (R04746, EC 4.2.1.17). Catalysed by enoyl-CoA hydratase: HLI_18175.
19) (S)-3-Hydroxyoctanoyl-CoA <=> 3-Oxooctanoyl-CoA. (S)-3-Hydroxyoctanoyl-CoA + NAD+ <=> 3-Oxooctanoyl-CoA + NADH + H+ (R04745, EC 1.1.1.35). Catalysed by 3-hydroxyacyl-CoA dehydrogenase: HLI_17155.
20) 3-Oxooctanoyl-CoA <=> Hexanoyl-CoA + Acetyl-CoA. Hexanoyl-CoA + Acetyl-CoA <=> CoA + 3-Oxooctanoyl-CoA (R04747, EC 2.3.1.16). Catalysed by acetyl-CoA acyltransferase: HLI_13250, HLI_17160.
21) Hexanoyl-CoA => trans-Hex-2-enoyl-CoA. Hexanoyl-CoA + FAD <=> trans-Hex-2-enoyl-CoA + FADH2 (R04751, EC 1.3.8.1, 1.3.8.7). Catalysed by butyryl-CoA dehydrogenase: HLI_14295; acyl-CoA dehydrogenase: HLI_06980, HLI_13245.
22) trans-Hex-2-enoyl-CoA <=> (S)-Hydroxyhexanoyl-CoA. Reaction R04749. No gene is listed for this step.
23) (S)-Hydroxyhexanoyl-CoA <=> 3-Oxohexanoyl-CoA. (S)-Hydroxyhexanoyl-CoA + NAD+ <=> 3-Oxohexanoyl-CoA + NADH + H+ (R04748, EC 1.1.1.35). Catalysed by 3-hydroxyacyl-CoA dehydrogenase: HLI_17155.
24) 3-Oxohexanoyl-CoA <=> Butanoyl-CoA + Acetyl-CoA. Acetyl-CoA + Butanoyl-CoA <=> CoA + 3-Oxohexanoyl-CoA (R01177, EC 2.3.1.16, 2.3.1.9). Catalysed by acetyl-CoA C-acetyltransferase: HLI_14280, HLI_15820; acetyl-CoA acyltransferase: HLI_13250, HLI_17160.
25) Butanoyl-CoA => Crotonoyl-CoA. Butanoyl-CoA + FAD <=> FADH2 + Crotonoyl-CoA (R01175, EC 1.3.8.1, 1.3.8.7). Catalysed by butyryl-CoA dehydrogenase: HLI_14295; acyl-CoA dehydrogenase: HLI_06980, HLI_13245.
26) Crotonoyl-CoA <=> (S)-3-Hydroxybutanoyl-CoA. (S)-3-Hydroxybutanoyl-CoA <=> Crotonoyl-CoA + H2O (R03026, EC 4.2.1.17). Catalysed by enoyl-CoA hydratase: HLI_18175.
27) (S)-3-Hydroxybutanoyl-CoA <=> Acetoacetyl-CoA. (S)-3-Hydroxybutanoyl-CoA + NAD+ <=> Acetoacetyl-CoA + NADH + H+ (R01975, EC 1.1.1.35). Catalysed by 3-hydroxyacyl-CoA dehydrogenase: HLI_17155.
28) Acetoacetyl-CoA <=> Acetyl-CoA. 2 Acetyl-CoA <=> CoA + Acetoacetyl-CoA (R00238, EC 2.3.1.16, 2.3.1.9). Catalysed by acetyl-CoA C-acetyltransferase: HLI_14280, HLI_15820; acetyl-CoA acyltransferase: HLI_13250, HLI_17160.

[Further reactions]
  Hexadecanoic acid <=> Palmitoyl-CoA. ATP + Hexadecanoic acid + CoA <=> AMP + Palmitoyl-CoA + Diphosphate (R01280, EC 6.2.1.3). Catalysed by long-chain-fatty-acid---CoA ligase: HLI_05220, HLI_18165.
  Primary alcohol <=> Aldehyde. Primary alcohol + NAD+ <=> Aldehyde + NADH + H+ (R00623, EC 1.1.1.1). Catalysed by S-(hydroxymethyl)glutathione dehydrogenase / alcohol dehydrogenase: HLI_04010, HLI_07325.
  Aldehyde <=> Fatty acid. Aldehyde + NAD+ + H2O <=> Fatty acid + NADH + H+ (R00631, EC 1.2.1.3). Catalysed by aldehyde dehydrogenase (NAD+): HLI_06690, HLI_15475, HLI_19650.

[Modules complete in this genome]
  beta-Oxidation, acyl-CoA synthesis (M00086)
  beta-Oxidation (M00087)
